Vitamin B12 metabolism in Alcaligenes faecalis ZD02
Subsystem of AGORA2 Alcaligenes faecalis ZD02, a genome-scale metabolic model of Alcaligenes faecalis ZD02, version 2.01. It holds 12 reactions and 6 genes.

- ATP + Cobinamide + H+ ⇌ Adenosyl cobinamide + triphosphate(5-) in the cytosol. Cobinamide adenyltransferase (EC 2.5.1.17), no gene assigned. MetaNetX MNXR81868.
- Adenosyl cobinamide + ATP → Adenosyl cobinamide phosphate + ADP + H+ in the cytosol. Adenosyl cobinamide kinase (EC 2.7.1.156), no gene assigned. MetaNetX MNXR81559.
- Adenosyl cobinamide phosphate + GTP + H+ → Adenosine-GDP-cobinamide + Diphosphate in the cytosol. Adenosyl cobinamide phosphate guanyltransferase (EC 2.7.1.156), no gene assigned. MetaNetX MNXR356.
- Adenosine-GDP-cobinamide + N1-(alpha-D-ribosyl)-5,6-dimethylbenzimidazole → Adenosylcobalamin + GMP + H+ in the cytosol. Adenosylcobalamin 5-phosphate synthase (EC 3.1.3.73), no gene assigned. MetaNetX MNXR81563.
- ATP + Co2+ + H2O + Hydrogenobyrinate a,c diamide → ADP + Cob(II)yrinate a,c diamide + 3 H+ + phosphate in the cytosol. cobaltochelatase (EC 6.6.1.2), encoded by Alcaligenes_faecalis_ZD02__.RAST.CDS.195 or Alcaligenes_faecalis_ZD02__.RAST.CDS.196. MetaNetX MNXR82024.
- 2 S-Adenosyl-L-methionine + Coproporphyrinogen III → 2 CO2 + 2 5-Deoxyadenosine + 2 L-methionine + Protoporphyrinogen IX in the cytosol. Oxygen Independent coproporphyrinogen-III oxidase (EC 1.3.99.22), encoded by Alcaligenes_faecalis_ZD02__.RAST.CDS.288. MetaNetX MNXR1273.
- 3 Fumarate + Protoporphyrinogen IX → Protoporphyrin + 3 Succinate in the cytosol. protoporphyrinogen oxidase (anaerobic) (EC 1.3.3.4), no gene assigned. MetaNetX MNXR69778.
- N1-(5-Phospho-alpha-D-ribosyl)-5,6-dimethylbenzimidazole + H2O → phosphate + N1-(alpha-D-ribosyl)-5,6-dimethylbenzimidazole in the cytosol. alpha-ribazole 5-phosphate phosphatase (EC 3.1.3.-), no gene assigned. MetaNetX MNXR4671.
- S-Adenosyl-L-methionine + Uroporphyrinogen III ⇌ S-Adenosyl-L-homocysteine + H+ + Precorrin 1 in the cytosol. S adenosyl L methionine uroporphyrinogen III C methyltransferase, encoded by Alcaligenes_faecalis_ZD02__.RAST.CDS.2231 or Alcaligenes_faecalis_ZD02__.RAST.CDS.323 or Alcaligenes_faecalis_ZD02__.RAST.CDS.315. MetaNetX MNXR5475.
- S-Adenosyl-L-methionine + Precorrin 1 ⇌ S-Adenosyl-L-homocysteine + dihydrosirohydrochlorin in the cytosol. S adenosyl L methionine precorrin 1 C methyltransferase, encoded by Alcaligenes_faecalis_ZD02__.RAST.CDS.323 or Alcaligenes_faecalis_ZD02__.RAST.CDS.2231 or Alcaligenes_faecalis_ZD02__.RAST.CDS.315. MetaNetX MNXR6043.
- dihydrosirohydrochlorin + NAD+ → H+ + NADH + sirohydrochlorin in the cytosol. sirohydrochlorin dehydrogenase (NAD) (EC 1.3.1.76, 2.1.1.107), no gene assigned. MetaNetX MNXR69898.
- Fe2+ + sirohydrochlorin → 3 H+ + Siroheme in the cytosol. sirohydrochlorin ferrochelatase (EC 2.1.1.107, 1.3.1.76, 4.99.1.4), encoded by Alcaligenes_faecalis_ZD02__.RAST.CDS.2231 or Alcaligenes_faecalis_ZD02__.RAST.CDS.323. MetaNetX MNXR69900.